Organism: Gelatoporia subvermispora B. Proteins placed by automatic annotation (unreviewed entries).

Sub-pathway: phosphatidylglycerol from CDP-diacylglycerol
Step 1 of 2: CDP-diacylglycerol--glycerol-3-phosphate 1-phosphatidyltransferase (EC 2.7.8.5). Genes: CERSUDRAFT_134754 (M2RI37)
  a CDP-1,2-diacyl-sn-glycerol + sn-glycerol 3-phosphate = a 1,2-diacyl-sn-glycero-3-phospho-(1'-sn-glycero-3'-phosphate) + CMP + H(+) [RHEA:12593]

Pathway: phosphatidylglycerol biosynthesis (phospholipid metabolism) in Gelatoporia subvermispora B.
